Translesion synthesis by Y family DNA polymerases bypasses lesions on DNA template

Organism: Danio rerio
Source: Reactome R-DRE-110313; GO: translesion synthesis (GO:0019985)

Inferred computationally, by protein orthology, from the curated human pathway; names of forms and residue numbers follow that pathway's proteins.

Evidence (PubMed): 10856253, 10583946, 24716551

Parent pathway: DNA Damage Bypass
Child pathways:
- Translesion synthesis by REV1
- Translesion Synthesis by POLH
- Termination of translesion DNA synthesis
- Translesion synthesis by POLK
- Translesion synthesis by POLI

Members (sub-pathways included) (79): A0A0N4SUD2, A0A0R4IEH8, A0A0R4ISE2, A0A0R4IZN1, A0A2R8Q9C0, A0A8M1RDC2, A8E7M3, A8E7R9, E7F6Y7, F1QXB4, F1R437, F1R871, I3ISK5, LOC100006839, X1WBW4, X1WD42, X1WDR3, X1WEE8, btr01, btr05, btr06, btr12, btr25, btr29, btr30, btr32, ftr01, ftr11, ftr14, ftr16, ftr51, ftr54, ftr56, ftr58, ftr61, ftr64, ftr67, ftr72, ftr78, ftr81, ftr82, ftr83, ftr93, mad2l2, nploc4, pcna, pold1, pold2, pold4, pole, pole2, pole3, pole4, polh, poli, rchy1, rev1, rfc1, rfc3, rfc4, rfc5, rpa1, rpa2, rpa3, rps27a, si:ch211-216p19.6, si:dkey-29p10.4, sprtn, trim65, uba52, ubc, ube2l3a, ube2l3b, ufd1l, usp10, usp43b, vcp, zgc:174931, zgc:92594